Tetrahydrofolate biosynthesis in Fuerstiella marisgermanici

Class: Cofactor biosynthesis. Proteins placed by automatic annotation (unreviewed entries).

Sub-pathway: 7,8-dihydrofolate from 2-amino-4-hydroxy-6-hydroxymethyl-7,8-dihydropteridine diphosphate and 4-aminobenzoate
Step 1 of 2: dihydropteroate synthase (EC 2.5.1.15). Genes: folP (Fuma_01085, A0A1P8WBQ3)
  (7,8-dihydropterin-6-yl)methyl diphosphate + 4-aminobenzoate = 7,8-dihydropteroate + diphosphate [RHEA:19949]

Not placed at a step:
Other members. Genes: sulD (Fuma_06393, A0A1P8WRP2)
